# Coenzyme metabolism > phylloquinone biosynthesis > salvage phytyl-diphosphate biosynthesis

Organism: Capsicum annuum
Source: MapMan bin assignment (PLAZA 5.0)

Coenzyme metabolism > phylloquinone biosynthesis > salvage phytyl-diphosphate biosynthesis > phytyl-phosphate kinase (VTE6) (1):
CAN.G375.48

Identifier: 7.14.1
Parent bin: Coenzyme metabolism > phylloquinone biosynthesis
Child terms with annotated genes: Coenzyme metabolism > phylloquinone biosynthesis > salvage phytyl-diphosphate biosynthesis > phytyl-phosphate kinase (VTE6) (1)
